Organism: Neobacillus bataviensis LMG 21833. Proteins placed by automatic annotation (unreviewed entries).

Other members. Genes: nasB (BABA_00915, K6EDN3)

Pathway: nitrate reduction (assimilation) (nitrogen metabolism) in Neobacillus bataviensis LMG 21833.
